phosphate acquisition

Organism: Cicer arietinum ICC4958
Source: Carietinum_icc4958Cyc enzyme list, placed on PMN pathways by enzyme name (computationally predicted pathway/genome database)

Steps:
1. a phosphate monoester + H2O => an alcohol + phosphate (EC 3.1.3.2; ACID-PHOSPHATASE-RXN)
   enzyme: acid phosphatase / phosphotransferase, encoded by Ca_23247, Ca_19386, Ca_13659, Ca_06610, Ca_25658, Ca_07841, Ca_07843, Ca_15392, Ca_08571, Ca_16323, Ca_03031, Ca_09083, Ca_09219, Ca_09245, Ca_10071, Ca_04331, Ca_10718, Ca_18151, Ca_11734, Ca_18498, Ca_12508, Ca_19022
   enzyme: acid phosphatase, encoded by Ca_25181, Ca_15675, Ca_29774

Genes (25): Ca_23247, Ca_19386, Ca_13659, Ca_06610, Ca_25181, Ca_25658, Ca_07841, Ca_07843, Ca_15392, Ca_15675, Ca_08571, Ca_16323, Ca_03031, Ca_09083, Ca_09219, Ca_09245, Ca_10071, Ca_04331, Ca_29774, Ca_10718, Ca_18151, Ca_11734, Ca_18498, Ca_12508, Ca_19022

Identifier: PWY-6348
Pathway class: Phosphorus Compound Metabolism
Evidence in the reference record: computational

Summary (from the reference record of this pathway):
General Background Plant growth and development requires macro and micronutrients, some of which are available only from external sources like the soil in which they grow. Phosphorous is one such essential macronutrient, it is usually absorbed and utilized by the plants in the form of phosphate (also known as inorganic phosphate, or Pi) [PMID 18713395]. Many soils are deficient in phosphate, leading to phosphate starvation for plants growing in them. Plants develop several strategies to overcome phosphate limitation, including morphological, biochemical and physiological responses to enhance the acquisition of this vital macronutrient. These combined responses enhance the chances of plants to survive the prospects of phosphate starvation. Due to continous leaching, ancient soils are known to become limited in the availability of phosphate. Once absorbed, the phosphate is utilized inside the cells at optimum cellular concentration for the various developmental and biochemical processes. Phosphate acquisition is a complicated process and has various modified routes. The phosphate homeostasis is maintained by acquisition, limited consumption and effective recycling, when the supply and demand is not equitable. The molecular basis for these strategies is being studied in a number of species [PMID 19168668]. The Gulf Ryegrass is an ideal model plant as it hyperaccumulates phosphate utilizing multiple acquisition and mobilization systems under varying phosphate regimes [PMID 1882180]. In some plants the chief enzymes that partcipate in the transport and recycling of phosphate are developmentally regulated [PMID 12021284]. About This Pathway The Purple Acid Phosphatases (PAP's) are said to play a role in phosphate salvaging when cells are depleted or starved of phosphate and under oxidative stress. Thus PAP's are crucial for the cellular metabolism and energy transduction processes. PAP's have also been isolated from mammalian and fungal sources, although the physiological function of these enzymes has yet to be established [PMID 10510276]. Genes encoding such enzymes are also present in some bacteria, including cyanobacteria, but their role is not clear. It has been suggested that they prevent damage caused by generated by invaded host cells (mycobacteria) or by the light-harvesting complex (cyanobacteria) [PMID 11024303]. However, the enzyme of Burkholderia cenocepacia J2315 is induced by lack of phosphate and excreted from the cell, suggesting it may be involved in phosphate acquisition [PMID 19376213]. The PAP enzymes may exist in two forms: the inactive purple form, where the redox-active iron is in the ferric state, and the active pink form, where the iron is reduced to the ferrous state.The PAP's are expressed in a tissue specific manner and often exist as isozymes [PMID 16244908, 15375722]. The isozymes exhibit variation in molecular structure, substrate specficity and localization. Some PAP's, such as alkaline peroxidase / purple acid phosphatase from Solanum lycopersicum, are multifunctional enzymes that have both a purple acid phosphatase and an alkaline peroxidase function. These enzymes are hypothesized to function in the production of reactive oxygen species (ROS) [PMID 12473124]. The phosphatase and oxygen radical-generating activities of PAP's are functionally independent, similar to those of mammalian PAP [PMID 11890682].
